Urea degradation in Agrobacterium deltaense NCPPB 1641

Class: Nitrogen metabolism. Proteins placed by automatic annotation (unreviewed entries).

Sub-pathway: CO(2) and NH(3) from urea (urease route)
Step 1 of 1: urease (EC 3.5.1.5). Genes: ureB (AGR7A_Cc60010, A0A1S7TRE7), ureA (AGR7A_Cc60008, A0A1S7TRG6), ureC (AGR7A_Cc60014, A0A1S7TRJ0)
  urea + 2 H2O + H(+) = hydrogencarbonate + 2 NH4(+) [RHEA:20557]
